KBase model GCF_001042715.1: Transport, Inner Membrane
Organism: Andreesenella acetica
38 reactions and 54 genes.
The model file names no subsystems; reactions are grouped by the subsystem or pathway that their identifiers have in BiGG, VMH, KEGG or MetaCyc, so a group may be only a fragment of its pathway.

1. D-xylose transport via ABC system (rxn05167_c0)
   H2O [cytosol] + ATP [cytosol] + Xylose [extracellular space] → ADP [cytosol] + Phosphate [cytosol] + H+ [cytosol] + Xylose [cytosol]
   Genes: CACET_RS01590

2. Cob(1)alamin transport via ABC system (rxn10147_c0), EC 3.6.3.33
   H2O [cytosol] + ATP [cytosol] + Cbl [extracellular space] → ADP [cytosol] + Phosphate [cytosol] + H+ [cytosol] + Cbl [cytosol]
   Genes: CACET_RS04295 and CACET_RS04720 and CACET_RS04725 and CACET_RS04730

3. D-glucosamine transport via PEP:Pyr PTS (rxn05569_c0)
   Phosphoenolpyruvate [cytosol] + GLUM [extracellular space] ⇌ Pyruvate [cytosol] + D-Glucosamine phosphate [cytosol]
   Genes: CACET_RS06755 and CACET_RS04610

4. D-fructose transport via PEP:Pyr PTS (rxn05560_c0)
   Phosphoenolpyruvate [cytosol] + D-Fructose [extracellular space] ⇌ Pyruvate [cytosol] + D-fructose-1-phosphate [cytosol]
   Genes: CACET_RS06755 and CACET_RS06745 and CACET_RS04610

5. mannitol transport via PEP:Pyr PTS (rxn05617_c0)
   Phosphoenolpyruvate [cytosol] + D-Mannitol [extracellular space] ⇌ Pyruvate [cytosol] + D-mannitol-1-phosphate [cytosol]
   Genes: CACET_RS06755 and CACET_RS04610

6. maltose transport via PEP:Pyr PTS (rxn05607_c0)
   Phosphoenolpyruvate [cytosol] + Maltose [extracellular space] ⇌ Pyruvate [cytosol] + maltose-6-phosphate [cytosol]
   Genes: CACET_RS06755 and CACET_RS04610

7. sucrose transport via PEP:Pyr PTS (rxn05655_c0)
   Phosphoenolpyruvate [cytosol] + Sucrose [extracellular space] ⇌ Pyruvate [cytosol] + 6-Phosphosucrose [cytosol]
   Genes: CACET_RS06755 and CACET_RS04610

8. Galactitol transport via PEP:Pyr PTS (rxn05567_c0)
   Phosphoenolpyruvate [cytosol] + Dulcose [extracellular space] ⇌ Pyruvate [cytosol] + Galactitol 1-phosphate [cytosol]
   Genes: CACET_RS06755 and CACET_RS04610

9. N-Acetyl-D-glucosamine transport via PEP:Pyr PTS (rxn05485_c0)
   Phosphoenolpyruvate [cytosol] + N-Acetyl-D-glucosamine [extracellular space] ⇌ Pyruvate [cytosol] + N-Acetyl-D-glucosamine 6-phosphate [cytosol]
   Genes: CACET_RS06755 and CACET_RS04610

10. arbutin transport via PEP:Pyr PTS (rxn05501_c0)
   Phosphoenolpyruvate [cytosol] + Ursin [extracellular space] ⇌ Pyruvate [cytosol] + Arbutin-6P [cytosol]
   Genes: CACET_RS06755 and CACET_RS04610

11. D-sorbitol transport via PEP:Pyr PTS (rxn10184_c0)
   Phosphoenolpyruvate [cytosol] + Sorbitol [extracellular space] ⇌ Pyruvate [cytosol] + Sorbitol 6-phosphate [cytosol]
   Genes: CACET_RS06755 and CACET_RS04610

12. D-mannose transport via PEP:Pyr PTS (rxn05610_c0)
   Phosphoenolpyruvate [cytosol] + D-Mannose [extracellular space] ⇌ Pyruvate [cytosol] + D-mannose-6-phosphate [cytosol]
   Genes: CACET_RS06755 and CACET_RS04610

13. D-glucose transport via PEP:Pyr PTS (rxn05226_c0)
   D-Glucose [extracellular space] + Phosphoenolpyruvate [cytosol] ⇌ Pyruvate [cytosol] + D-glucose-6-phosphate [cytosol]
   Genes: CACET_RS06755 and CACET_RS04610

14. trehalose transport via PEP:Pyr PTS (rxn02005_c0)
   Phosphoenolpyruvate [cytosol] + TRHL [extracellular space] ⇌ Pyruvate [cytosol] + Trehalose 6-phosphate [cytosol]
   Genes: CACET_RS06755 and CACET_RS04610

15. ATP phosphohydrolase (glycerol-3-phosphate-importing) (rxn05158_c0), EC 3.6.3.20, 7.6.2.j
   H2O [cytosol] + ATP [cytosol] + Glycerol-3-phosphate [extracellular space] → ADP [cytosol] + Phosphate [cytosol] + H+ [cytosol] + Glycerol-3-phosphate [cytosol]
   Genes: CACET_RS14510 and CACET_RS12035

16. Na+/glutamate symport (rxn05298_c0)
   L-Glutamate [extracellular space] + Na+ [extracellular space] ⇌ L-Glutamate [cytosol] + Na+ [cytosol]
   Genes: (CACET_RS16700 and CACET_RS06945) or CACET_RS01500

17. nonpolar-amino-acid-transporting ATPase (rxn05161_c0), EC 3.6.3.22
   H2O [cytosol] + ATP [cytosol] + L-Leucine [extracellular space] → ADP [cytosol] + Phosphate [cytosol] + H+ [cytosol] + L-Leucine [cytosol]
   Genes: (CACET_RS15720 and CACET_RS16060 and CACET_RS01460) or (CACET_RS16080 and CACET_RS15740 and CACET_RS01440) or (CACET_RS15730 and CACET_RS03785 and CACET_RS01450 and CACET_RS16070) or (CACET_RS15725 and CACET_RS16065 and CACET_RS01455) or (CACET_RS01445 and CACET_RS15735 and CACET_RS16075)

18. nonpolar-amino-acid-transporting ATPase (rxn05219_c0), EC 3.6.3.22
   H2O [cytosol] + ATP [cytosol] + L-Methionine [extracellular space] → ADP [cytosol] + Phosphate [cytosol] + L-Methionine [cytosol] + H+ [cytosol]
   Genes: CACET_RS01880 and CACET_RS02690 and CACET_RS02700 and CACET_RS01885

19. ethanesulfonate transport via ABC system (rxn05552_c0)
   H2O [cytosol] + ATP [cytosol] + ethanesulfonate [extracellular space] → ADP [cytosol] + Phosphate [cytosol] + H+ [cytosol] + ethanesulfonate [cytosol]
   Genes: CACET_RS14570 and CACET_RS14575 and CACET_RS14565

20. ATP phosphohydrolase (taurine-importing) (rxn05172_c0), EC 3.6.3.36, 3.A.1.17.-
   H2O [cytosol] + ATP [cytosol] + Taurine [extracellular space] → ADP [cytosol] + Phosphate [cytosol] + H+ [cytosol] + Taurine [cytosol]
   Genes: (CACET_RS14575 and CACET_RS14570 and CACET_RS14565) or (CACET_RS14330 and CACET_RS18605)

21. 2-dehydro-3-deoxy-D-gluconate transport via proton symport, reversible (rxn05681_c0)
   H+ [extracellular space] + 2-keto-3-deoxygluconate [extracellular space] ⇌ H+ [cytosol] + 2-keto-3-deoxygluconate [cytosol]
   Genes: CACET_RS18705 and CACET_RS09330 and CACET_RS07235 and CACET_RS05640

22. spermidine transport via ABC system (rxn05175_c0), EC 3.6.3.31
   H2O [cytosol] + ATP [cytosol] + Spermidine [extracellular space] → ADP [cytosol] + Phosphate [cytosol] + H+ [cytosol] + Spermidine [cytosol]
   Genes: CACET_RS18755

23. D-methionine transport via ABC system (rxn05183_c0), EC 7.4.2.j
   H2O [cytosol] + ATP [cytosol] + D-Methionine [extracellular space] → ADP [cytosol] + Phosphate [cytosol] + H+ [cytosol] + D-Methionine [cytosol]
   Genes: CACET_RS02690 and CACET_RS01880 and CACET_RS02700 and CACET_RS01885

24. putrescine transport via ABC system (rxn05163_c0), EC 3.6.3.31
   H2O [cytosol] + ATP [cytosol] + Putrescine [extracellular space] → ADP [cytosol] + Phosphate [cytosol] + H+ [cytosol] + Putrescine [cytosol]
   Genes: CACET_RS18755

25. L-arabinose transport via ABC system (rxn05173_c0)
   H2O [cytosol] + ATP [cytosol] + L-Arabinose [extracellular space] → ADP [cytosol] + Phosphate [cytosol] + H+ [cytosol] + L-Arabinose [cytosol]
   Genes: (CACET_RS12020 and CACET_RS14525) or CACET_RS18925 or CACET_RS18920 or CACET_RS18915

26. ATP phosphohydrolase (disaccharide-importing) (rxn05608_c0), EC 3.6.3.18
   H2O [cytosol] + ATP [cytosol] + Amylotriose [extracellular space] → ADP [cytosol] + Phosphate [cytosol] + H+ [cytosol] + Amylotriose [cytosol]
   Genes: CACET_RS14525

27. Maltose-ABC transport (rxn05170_c0), EC 3.6.3.18, 3.6.3.19, 3.A.1.1.-
   H2O [cytosol] + ATP [cytosol] + Maltose [extracellular space] → ADP [cytosol] + Phosphate [cytosol] + H+ [cytosol] + Maltose [cytosol]
   Genes: CACET_RS14525 or (CACET_RS12020 and CACET_RS14525)

28. Isethionate transport via ABC system (rxn05594_c0)
   H2O [cytosol] + ATP [cytosol] + Isethionate [extracellular space] → ADP [cytosol] + Phosphate [cytosol] + H+ [cytosol] + Isethionate [cytosol]
   Genes: CACET_RS14575 and CACET_RS14570 and CACET_RS14565

29. butanesulfonate transport via ABC system (rxn05512_c0)
   H2O [cytosol] + ATP [cytosol] + butanesulfonate [extracellular space] → ADP [cytosol] + Phosphate [cytosol] + H+ [cytosol] + butanesulfonate [cytosol]
   Genes: CACET_RS14570 and CACET_RS14575 and CACET_RS14565

30. Glycine betaine transport via ABC system (rxn05181_c0), EC 3.A.1.12.-
   H2O [cytosol] + ATP [cytosol] + BET [extracellular space] → ADP [cytosol] + Phosphate [cytosol] + H+ [cytosol] + BET [cytosol]
   Genes: CACET_RS16095 or CACET_RS16095

31. monosaccharide-transporting ATPase (rxn05160_c0), EC 3.6.3.17
   H2O [cytosol] + ATP [cytosol] + D-Ribose [extracellular space] → ADP [cytosol] + Phosphate [cytosol] + H+ [cytosol] + D-Ribose [cytosol]
   Genes: CACET_RS01600 and CACET_RS06340 and CACET_RS03780 and CACET_RS01595 and CACET_RS12095

32. Crotono-betaine ABC transport (rxn05192_c0)
   H2O [cytosol] + ATP [cytosol] + crotonobetaine [extracellular space] → ADP [cytosol] + Phosphate [cytosol] + H+ [cytosol] + crotonobetaine [cytosol]
   Genes: CACET_RS16095

33. sulfoacetate transport via ABC system (rxn05656_c0)
   H2O [cytosol] + ATP [cytosol] + Sulfoacetate [extracellular space] → ADP [cytosol] + Phosphate [cytosol] + H+ [cytosol] + Sulfoacetate [cytosol]
   Genes: CACET_RS14575 and CACET_RS14570 and CACET_RS14565

34. maltohexaose transport via ABC system (rxn10174_c0)
   H2O [cytosol] + ATP [cytosol] + Maltohexaose [extracellular space] → ADP [cytosol] + Phosphate [cytosol] + H+ [cytosol] + Maltohexaose [cytosol]
   Genes: CACET_RS14525

35. nonpolar-amino-acid-transporting ATPase (rxn05179_c0), EC 3.6.3.22
   H2O [cytosol] + ATP [cytosol] + L-Isoleucine [extracellular space] → ADP [cytosol] + Phosphate [cytosol] + H+ [cytosol] + L-Isoleucine [cytosol]
   Genes: (CACET_RS15720 and CACET_RS16060 and CACET_RS01460) or (CACET_RS16080 and CACET_RS15740 and CACET_RS01440) or (CACET_RS15730 and CACET_RS03785 and CACET_RS01450 and CACET_RS16070) or (CACET_RS15725 and CACET_RS16065 and CACET_RS01455) or (CACET_RS01445 and CACET_RS15735 and CACET_RS16075)

36. methanesulfonate transport via ABC system (rxn05621_c0)
   H2O [cytosol] + ATP [cytosol] + methanesulfonate [extracellular space] → ADP [cytosol] + Phosphate [cytosol] + H+ [cytosol] + methanesulfonate [cytosol]
   Genes: CACET_RS14570 and CACET_RS14575 and CACET_RS14565

37. nonpolar-amino-acid-transporting ATPase (rxn05168_c0), EC 3.6.3.22
   H2O [cytosol] + ATP [cytosol] + L-Valine [extracellular space] → ADP [cytosol] + Phosphate [cytosol] + H+ [cytosol] + L-Valine [cytosol]
   Genes: (CACET_RS15720 and CACET_RS16060 and CACET_RS01460) or (CACET_RS16080 and CACET_RS15740 and CACET_RS01440) or (CACET_RS15730 and CACET_RS03785 and CACET_RS01450 and CACET_RS16070) or (CACET_RS15725 and CACET_RS16065 and CACET_RS01455) or (CACET_RS01445 and CACET_RS15735 and CACET_RS16075)

38. D-Glucose-ABC transport (rxn05147_c0), EC 7.5.2.-
   H2O [cytosol] + ATP [cytosol] + D-Glucose [extracellular space] → ADP [cytosol] + Phosphate [cytosol] + D-Glucose [cytosol] + H+ [cytosol]
   Genes: CACET_RS12020 and CACET_RS14525